Sphingolipid metabolism - Podarcis raffonei (Aeolian wall lizard)
KEGG pathway praf00600
Organism: Podarcis raffonei (Aeolian wall lizard) (Eukaryotes > Animals > Reptiles > Squamata)
Derived from the reference map by orthology, which does not show that the pathway is active here.
Class: Metabolism > Lipid metabolism

## Sphingosine biosynthesis (module M00099, complete in this genome)
1) Palmitoyl-CoA => 3-Dehydrosphinganine. Palmitoyl-CoA + L-Serine <=> 3-Dehydrosphinganine + CoA + CO2 (R01281, EC 2.3.1.50). Catalysed by serine palmitoyltransferase: SPTLC2 (128408499), SPTLC3 (128410001), SPTLC1 (128423179).
2) 3-Dehydrosphinganine => Sphinganine. Sphinganine + NADP+ <=> 3-Dehydrosphinganine + NADPH + H+ (R02978, EC 1.1.1.102). Catalysed by 3-dehydrosphinganine reductase: KDSR (128417856).
3) Sphinganine => Dihydroceramide. Acyl-CoA + Sphinganine <=> CoA + Dihydroceramide (R06517, EC 2.3.1.291, 2.3.1.297, 2.3.1.299). Catalysed by sphingoid base N-stearoyltransferase: CERS1 (128405605); sphingoid base N-palmitoyltransferase: CERS5 (128407110), CERS6 (128423559); very-long-chain ceramide synthase: CERS2 (128403738), CERS4 (128405577).
4) Dihydroceramide => N-Acylsphingosine. Reaction R06519. No gene is listed for this step.
5) N-Acylsphingosine => Sphingosine. N-Acylsphingosine + H2O <=> Fatty acid + Sphingosine (R01494, EC 3.5.1.23). Catalysed by alkaline ceramidase: ACER2 (128405305), ACER1 (128405726); acid ceramidase: ASAH1 (128420754); neutral ceramidase: ASAH2 (128414028).

## Lactosylceramide biosynthesis (module M00066, complete in this genome)
1) N-Acylsphingosine => Glucosylceramide. UDP-glucose + N-Acylsphingosine <=> UDP + Glucosylceramide (R01497, EC 2.4.1.80). Catalysed by ceramide glucosyltransferase: UGCG (128405096).
2) Glucosylceramide => Lactosylceramide. Glucosylceramide + UDP-alpha-D-galactose <=> Lactosylceramide + UDP (R03354, EC 2.4.1.274). Catalysed by beta-1,4-galactosyltransferase 6: B4GALT6 (128417522); beta-1,4-galactosyltransferase 5: B4GALT5 (128416450).

## Sphingosine degradation (module M00100, complete in this genome)
1) Sphingosine => Sphingosine 1-phosphate. Sphingosine + ATP <=> Sphingosine 1-phosphate + ADP (R01926, EC 2.7.1.91). Catalysed by sphingosine kinase: SPHK2 (128399570), SPHK1 (128407530).
2) Sphingosine 1-phosphate => Ethanolamine phosphate. Sphingosine 1-phosphate <=> Ethanolamine phosphate + Hexadecenal (R06516, EC 4.1.2.27). Catalysed by sphinganine-1-phosphate aldolase: SGPL1 (128413949).

## Sulfoglycolipids biosynthesis, ceramide/1-alkyl-2-acylglycerol => sulfatide/seminolipid (module M00067, complete in this genome)
1) N-Acylsphingosine => Galactosylceramide. UDP-alpha-D-galactose + N-Acylsphingosine <=> UDP + Galactosylceramide (R01500, EC 2.4.1.47). Catalysed by ceramide galactosyltransferase: 128413684, UGT8 (128421200).
2) Galactosylceramide => Sulfatide. 3'-Phosphoadenylyl sulfate + Galactosylceramide <=> Adenosine 3',5'-bisphosphate + Sulfatide (R04017, EC 2.8.2.11). Catalysed by galactosylceramide sulfotransferase: GAL3ST1 (128403573), 128405349.
3) New starting compound: 1-Alkyl-2-acylglycerol => Galactosyl-1-alkyl-2-acylglycerol. 1-Alkyl-2-acylglycerol + UDP-alpha-D-galactose <=> Galactosyl-1-alkyl-2-acylglycerol + UDP (R10804, EC 2.4.1.47). Catalysed by ceramide galactosyltransferase: 128413684, UGT8.
4) Galactosyl-1-alkyl-2-acylglycerol => Seminolipid. 3'-Phosphoadenylyl sulfate + Galactosyl-1-alkyl-2-acylglycerol <=> Adenosine 3',5'-bisphosphate + Seminolipid (R10805, EC 2.8.2.11). Catalysed by galactosylceramide sulfotransferase: GAL3ST1, 128405349.

## Further reactions
- Dihydroceramide => Sphinganine. Dihydroceramide + H2O <=> Fatty acid + Sphinganine (R06518, EC 3.5.1.23). Catalysed by dihydroceramidase: ACER3 (128412488); acid ceramidase: ASAH1; neutral ceramidase: ASAH2.
- Sphinganine => Sphinganine 1-phosphate. ATP + Sphinganine <=> ADP + Sphinganine 1-phosphate (R02976, EC 2.7.1.91). Catalysed by sphingosine kinase: SPHK2, SPHK1.
- Sphinganine 1-phosphate => Ethanolamine phosphate. Sphinganine 1-phosphate <=> Ethanolamine phosphate + Hexadecanal (R02464, EC 4.1.2.27). Catalysed by sphinganine-1-phosphate aldolase: SGPL1.
- Sphinganine 1-phosphate => Sphinganine. Sphinganine 1-phosphate + H2O <=> Sphinganine + Orthophosphate (R06520, EC 3.1.3.4). Catalysed by phospholipid phosphatase: 128404767, PLPP2 (128405534), PLPP3 (128415716), PLPP1 (128423753); sphingosine-1-phosphate phosphatase 1: SGPP1 (128422385); sphingosine-1-phosphate phosphotase 2: SGPP2 (128414568).
- Phytoceramide => Phytosphingosine. Phytoceramide + H2O <=> Fatty acid + Phytosphingosine (R06528, EC 3.5.1.23). Catalysed by acid ceramidase: ASAH1; neutral ceramidase: ASAH2.
- N-Acylsphingosine => Ceramide 1-phosphate. ATP + N-Acylsphingosine <=> ADP + Ceramide 1-phosphate (R01495, EC 2.7.1.138). Catalysed by ceramide kinase: 128404915, CERK (128422510).
- Ceramide 1-phosphate => N-Acylsphingosine. Ceramide 1-phosphate + H2O <=> N-Acylsphingosine + Orthophosphate (R06522, EC 3.1.3.4). Catalysed by phospholipid phosphatase: 128404767, PLPP2, PLPP3, PLPP1; sphingosine-1-phosphate phosphatase 1: SGPP1; sphingosine-1-phosphate phosphotase 2: SGPP2.
- Galactosylceramide => N-Acylsphingosine. Galactosylceramide + H2O <=> D-Galactose + N-Acylsphingosine (R03617, EC 3.2.1.46). Catalysed by galactosylceramidase: GALC (128408195).
- Sphingomyelin => N-Acylsphingosine. Sphingomyelin + H2O <=> N-Acylsphingosine + Choline phosphate (R02541, EC 3.1.4.12). Catalysed by sphingomyelin phosphodiesterase: SMPD1 (128412057); sphingomyelin phosphodiesterase 2: SMPD2 (128415979); sphingomyelin phosphodiesterase 3: 128416930, SMPD3 (128419137); sphingomyelin phosphodiesterase 4: SMPD4 (128403524); ectonucleotide pyrophosphatase/phosphodiesterase family member 7: 128402078, ENPP7 (128407335).
- N-Acylsphingosine <=> Sphingomyelin. N-Acylsphingosine + Phosphatidylcholine <=> Sphingomyelin + 1,2-Diacyl-sn-glycerol (R08969, EC 2.7.8.27). Catalysed by sphingomyelin synthase / ceramide phosphoethanolamine synthase / phosphatidylethanolamine phospholipase C: SGMS1 (128413991), SGMS2 (128421280).
- N-Acylsphingosine => Ceramide phosphoethanolamine. Phosphatidylethanolamine + N-Acylsphingosine <=> Ceramide phosphoethanolamine + 1,2-Diacyl-sn-glycerol (R13541, EC 2.7.8.48). Catalysed by sphingomyelin synthase / ceramide phosphoethanolamine synthase / phosphatidylethanolamine phospholipase C: SGMS1, SGMS2; ceramide phosphoethanolamine synthase / phosphatidylethanolamine phospholipase C: SAMD8 (128413716).
- Digalactosylceramide => Galactosylceramide. Digalactosylceramide + H2O <=> Galactosylceramide + D-Galactose (R04019, EC 3.2.1.22). Catalysed by alpha-galactosidase: GLA (128406166).
- Sulfatide => Galactosylceramide. Sulfatide + H2O <=> Galactosylceramide + Sulfate (R04856, EC 3.1.6.8). Catalysed by arylsulfatase A: ARSA (128421984).
- Digalactosylceramide => Digalactosylceramide sulfate. 3'-Phosphoadenylyl sulfate + Digalactosylceramide <=> Adenosine 3',5'-bisphosphate + Digalactosylceramide sulfate (R05105, EC 2.8.2.11). Catalysed by galactosylceramide sulfotransferase: GAL3ST1, 128405349.
- Sphingosine => N-Acylsphingosine. Acyl-CoA + Sphingosine <=> CoA + N-Acylsphingosine (R01496, EC 2.3.1.291, 2.3.1.297, 2.3.1.299). Catalysed by sphingoid base N-stearoyltransferase: CERS1; sphingoid base N-palmitoyltransferase: CERS5, CERS6; very-long-chain ceramide synthase: CERS2, CERS4.
- Sphingosine => Psychosine. UDP-alpha-D-galactose + Sphingosine <=> UDP + Psychosine (R01928, EC 2.4.1.47). Catalysed by ceramide galactosyltransferase: 128413684, UGT8.
- Psychosine => Sphingosine. Psychosine + H2O <=> D-Galactose + Sphingosine (R13179, EC 3.2.1.46). Catalysed by galactosylceramidase: GALC.
- Glucosylceramide => N-Acylsphingosine. Glucosylceramide + H2O <=> D-Glucose + N-Acylsphingosine (R01498, EC 3.2.1.45). Catalysed by glucosylceramidase: 128403557; non-lysosomal glucosylceramidase: GBA2 (128423208).
- Lactosylceramide => Glucosylceramide. Lactosylceramide + H2O <=> Glucosylceramide + D-Galactose (R03355, EC 3.2.1.23). Catalysed by beta-galactosidase: GLB1 (128424330).
- Lactosylceramide => Lactosylceramide sulfate. 3'-Phosphoadenylyl sulfate + Lactosylceramide <=> Adenosine 3',5'-bisphosphate + Lactosylceramide sulfate (R12960, EC 2.8.2.11). Catalysed by galactosylceramide sulfotransferase: GAL3ST1, 128405349.
- Lactosylceramide sulfate => Lactosylceramide. Lactosylceramide sulfate + H2O <=> Lactosylceramide + Sulfate (R12961, EC 3.1.6.8). Catalysed by arylsulfatase A: ARSA.
- Lactosylceramide sulfate => Gangliotriaosylceramide-II3 sulfate. UDP-N-acetyl-D-galactosamine + Lactosylceramide sulfate <=> UDP + Gangliotriaosylceramide-II3 sulfate (R12962, EC 2.4.1.92). Catalysed by (N-Acetylneuraminyl)-galactosylglucosylceramide N-acetylgalactosaminyltransferase: B4GALNT1 (128404881).
- Gangliotriaosylceramide-II3 sulfate => Lactosylceramide sulfate. Gangliotriaosylceramide-II3 sulfate + H2O <=> Lactosylceramide sulfate + N-Acetyl-D-galactosamine (R12963, EC 3.2.1.52). Catalysed by hexosaminidase: HEXA (128401624), HEXB (128423647).
- Sphingosine 1-phosphate => Sphingosine. Sphingosine 1-phosphate + H2O <=> Sphingosine + Orthophosphate (R06521, EC 3.1.3.4). Catalysed by phospholipid phosphatase: 128404767, PLPP2, PLPP3, PLPP1; sphingosine-1-phosphate phosphatase 1: SGPP1; sphingosine-1-phosphate phosphotase 2: SGPP2.
- GM4 => Galactosylceramide. Galactosylceramide + N-Acetylneuraminate <=> GM4 + H2O (R04018, EC 3.2.1.18). Catalysed by sialidase-1: NEU1 (128409094); sialidase-2/3/4: 128412224, NEU4 (128414508).
- Globoside => alpha-D-Galactosyl-(1->4)-beta-D-galactosyl-(1->4)-beta-D-glucosyl-(1<->1)-ceramide. alpha-D-Galactosyl-(1->4)-beta-D-galactosyl-(1->4)-beta-D-glucosyl-(1<->1)-ceramide + N-Acetyl-D-galactosamine <=> Globoside + H2O (R04184, EC 3.2.1.52). Catalysed by hexosaminidase: HEXA, HEXB.
- alpha-D-Galactosyl-(1->4)-beta-D-galactosyl-(1->4)-beta-D-glucosyl-(1<->1)-ceramide => Lactosylceramide. alpha-D-Galactosyl-(1->4)-beta-D-galactosyl-(1->4)-beta-D-glucosyl-(1<->1)-ceramide + H2O <=> D-Galactose + Lactosylceramide (R03618, EC 3.2.1.22). Catalysed by alpha-galactosidase: GLA.
- D-Galactosyl-N-acetyl-D-galactosaminyl-(N-acetylneuraminyl)-D-galactosyl-D-glucosylceramide => N-Acetyl-D-galactosaminyl-(N-acetylneuraminyl)-D-galactosyl-D-glucosylceramide. D-Galactosyl-N-acetyl-D-galactosaminyl-(N-acetylneuraminyl)-D-galactosyl-D-glucosylceramide + H2O <=> N-Acetyl-D-galactosaminyl-(N-acetylneuraminyl)-D-galactosyl-D-glucosylceramide + D-Galactose (R04633, EC 3.2.1.23). Catalysed by beta-galactosidase: GLB1.
- N-Acetyl-D-galactosaminyl-(N-acetylneuraminyl)-D-galactosyl-D-glucosylceramide => GM3. N-Acetyl-D-galactosaminyl-(N-acetylneuraminyl)-D-galactosyl-D-glucosylceramide + H2O <=> GM3 + N-Acetyl-D-galactosamine (R04586, EC 3.2.1.52). Catalysed by hexosaminidase: HEXA, HEXB.
- GM3 => Lactosylceramide. Lactosylceramide + N-Acetylneuraminate <=> GM3 + H2O (R03491, EC 3.2.1.18). Catalysed by sialidase-1: NEU1; sialidase-2/3/4: 128412224, NEU4.
- GA1 => GA2. GA1 + H2O <=> GA2 + D-Galactose (R05112, EC 3.2.1.23). Catalysed by beta-galactosidase: GLB1.
- GA2 => Lactosylceramide. GA2 + H2O <=> Lactosylceramide + N-Acetyl-D-galactosamine (R03492, EC 3.2.1.52). Catalysed by hexosaminidase: HEXA, HEXB.
- D-Glucosylsphingosine => Sphingosine. D-Glucosylsphingosine + H2O <=> D-Glucose + Sphingosine (R13178, EC 3.2.1.45). Catalysed by glucosylceramidase: 128403557; non-lysosomal glucosylceramidase: GBA2.

## Other genes on the map
- PSAP (128413938): prosaposin [K12382]
- 128413942: prosaposin-like [K12382]
- GM2A (128407981): ganglioside GM2 activator [K12383]

## Modules complete in this genome
- Lactosylceramide biosynthesis (M00066)
- Sphingosine biosynthesis (M00099)
- Sphingosine degradation (M00100)
- Sulfoglycolipids biosynthesis, ceramide/1-alkyl-2-acylglycerol => sulfatide/seminolipid (M00067)
- Ceramide biosynthesis (M00094)
